RNA processing > RNA surveillance > mRNA deadenylation-dependent decay > exoribonuclease (XRN4)
Oryza sativa ssp. japonica, MapMan bin assignment (PLAZA 5.0)

Identifier: 16.4.2.3
Parent bin: RNA processing > RNA surveillance > mRNA deadenylation-dependent decay

Genes assigned to this bin (1):
- LOC4334408 (5'-3' exoribonuclease 4)
